Organism: Cannabis sativa subsp. indica

Inferred computationally, by protein orthology, from the curated rice pathway; names of forms and residue numbers follow that pathway's proteins.

Steps in order:

1. L-serine->ethanolamine+CO2
Reaction: L-Ser → ETA + CO2
Compartment: cytosol
Catalyst: PK24042.1, carboxy-lyase activity (EC 4.1.1)
Where:
  L-Ser = L-serine zwitterion
  ETA = ethanolaminium(1+)
Next: step 2

2. ethanolamine+ATP->phosphoryl-ethanolamine+ADP
Reaction: ETA + ATP → PETA + ADP
Compartment: cytosol
Catalyst: Ethanolamine kinase, ethanolamine kinase activity (EC 2.7.1.82)
Where:
  PETA = O-phosphoethanolamine
  Ethanolamine kinase = any of PK24786.1, PK21107.1
Next: step 3

3. phosphoryl-ethanolamine+SAM->N-methylethanolamine phosphate+SAH
Reaction: PETA + AdoMet → N-methylethanolamine phosphate + AdoHcy
Compartment: cytosol
Where:
  AdoMet = S-adenosyl-L-methionine zwitterion
  AdoHcy = S-adenosyl-L-homocysteine zwitterion
Next: step 4

4. N-methylethanolamine phosphate+SAM->N-dimethylethanolamine phosphate+SAH
Reaction: N-methylethanolamine phosphate + AdoMet → N,N-dimethylethanolamine phosphate + AdoHcy
Compartment: cytosol
Catalyst: Homologues of Phosphoethanolamine N-methyltransferase, phosphoethanolamine N-methyltransferase activity (EC 2.1.1.103)
Where:
  Homologues of Phosphoethanolamine N-methyltransferase = any of PK04495.1, PK17299.1
Next: step 5

5. N-dimethylethanolamine phosphate+SAM->phosphoryl-choline+SAH
Reaction: N,N-dimethylethanolamine phosphate + AdoMet → ChoP + AdoHcy
Compartment: cytosol
Where:
  ChoP = phosphocholine

Members (5): PK04495.1, PK17299.1, PK21107.1, PK24042.1, PK24786.1

These steps make up the pathway: Choline biosynthesis I
Plant Reactome R-CSK-1119556; GO: choline biosynthetic process (GO:0042425)

Part of: Fatty acid and lipid metabolism